L-threonine degradation via oxydo-reductase pathway in Chromobacterium alticapitis

Class: Amino-acid degradation. Proteins placed by automatic annotation (unreviewed entries).

Sub-pathway: glycine from L-threonine
Step 1 of 2: L-threonine 3-dehydrogenase (EC 1.1.1.103). Genes: tdh (C2I19_18335, A0A2S5DBV8)
  L-threonine + NAD(+) = (2S)-2-amino-3-oxobutanoate + NADH + H(+) [RHEA:13161]
Step 2 of 2: glycine C-acetyltransferase (EC 2.3.1.29). Genes: kbl (C2I19_18340, A0A2S5DBZ3)
  glycine + acetyl-CoA = (2S)-2-amino-3-oxobutanoate + CoA [RHEA:20736]
